Folate biosynthesis - Mycolicibacterium doricum
KEGG pathway mdr00790
Organism: Mycolicibacterium doricum (Prokaryotes > Bacteria > Actinomycetota > Mycolicibacterium)
Projected from a reference pathway through KEGG orthologs, so not all of it need apply to this organism.
Class: Metabolism > Metabolism of cofactors and vitamins

Tetrahydrofolate biosynthesis, GTP => THF (module M00126, complete in this genome):
1) GTP => Formamidopyrimidine nucleoside triphosphate. GTP + H2O <=> Formamidopyrimidine nucleoside triphosphate (R00428, EC 3.5.4.16). Catalysed by GTP cyclohydrolase IA: folE (MDOR_32940).
2) Formamidopyrimidine nucleoside triphosphate => 2,5-Diaminopyrimidine nucleoside triphosphate. Formamidopyrimidine nucleoside triphosphate + H2O <=> 2,5-Diaminopyrimidine nucleoside triphosphate + Formate (R05046, EC 3.5.4.16). Catalysed by GTP cyclohydrolase IA: folE.
3) 2,5-Diaminopyrimidine nucleoside triphosphate <=> 2,5-Diamino-6-(5'-triphosphoryl-3',4'-trihydroxy-2'-oxopentyl)-amino-4-oxopyrimidine (R05048, EC 3.5.4.16). Catalysed by GTP cyclohydrolase IA: folE.
4) 2,5-Diamino-6-(5'-triphosphoryl-3',4'-trihydroxy-2'-oxopentyl)-amino-4-oxopyrimidine => 7,8-Dihydroneopterin 3'-triphosphate. 7,8-Dihydroneopterin 3'-triphosphate + H2O <=> 2,5-Diamino-6-(5'-triphosphoryl-3',4'-trihydroxy-2'-oxopentyl)-amino-4-oxopyrimidine (R04639, EC 3.5.4.16). Catalysed by GTP cyclohydrolase IA: folE.
5) 7,8-Dihydroneopterin 3'-triphosphate => Dihydroneopterin phosphate. Reaction R04638. No gene is listed for this step.
6) Dihydroneopterin phosphate => 7,8-Dihydroneopterin. Reaction R04621. No gene is listed for this step.
  Alternative to steps 5-6: 7,8-Dihydroneopterin 3'-triphosphate => 7,8-Dihydroneopterin. 7,8-Dihydroneopterin 3'-triphosphate + 3 H2O <=> 7,8-Dihydroneopterin + 3 Orthophosphate (R04620, EC 3.1.3.1). Catalysed by alkaline phosphatase D: MDOR_19860.
7) 7,8-Dihydroneopterin => 6-(Hydroxymethyl)-7,8-dihydropterin. 7,8-Dihydroneopterin <=> Glycolaldehyde + 6-(Hydroxymethyl)-7,8-dihydropterin (R03504, EC 4.1.2.25). Catalysed by 7,8-dihydroneopterin aldolase/epimerase/oxygenase: folB (MDOR_32920).
8) 6-(Hydroxymethyl)-7,8-dihydropterin => 6-Hydroxymethyl-7,8-dihydropterin diphosphate. ATP + 6-(Hydroxymethyl)-7,8-dihydropterin <=> AMP + 6-Hydroxymethyl-7,8-dihydropterin diphosphate (R03503, EC 2.7.6.3). Catalysed by 2-amino-4-hydroxy-6-hydroxymethyldihydropteridine diphosphokinase: folK (MDOR_32910).
9) From the product of step 7: 6-(Hydroxymethyl)-7,8-dihydropterin => Dihydropteroate. 6-(Hydroxymethyl)-7,8-dihydropterin + 4-Aminobenzoate <=> Dihydropteroate + H2O (R03066, EC 2.5.1.15). Catalysed by dihydropteroate synthase: folP_1 (MDOR_28220), folP_2 (MDOR_32930).
10) From the product of step 8: 6-Hydroxymethyl-7,8-dihydropterin diphosphate => Dihydropteroate. 6-Hydroxymethyl-7,8-dihydropterin diphosphate + 4-Aminobenzoate <=> Diphosphate + Dihydropteroate (R03067, EC 2.5.1.15). Catalysed by dihydropteroate synthase: folP_1, folP_2.
11) Dihydropteroate => Dihydrofolate. ATP + Dihydropteroate + L-Glutamate <=> ADP + Orthophosphate + Dihydrofolate (R02237, EC 6.3.2.12, 6.3.2.17). Catalysed by dihydrofolate synthase / folylpolyglutamate synthase: folC (MDOR_26170).
12) Dihydrofolate <=> Tetrahydrofolate. Tetrahydrofolate + NAD+ <=> Dihydrofolate + NADH + H+ (R00936, EC 1.5.1.3). Catalysed by dihydrofolate reductase: folA (MDOR_14700). Alternatively: Tetrahydrofolate + NADP+ <=> Dihydrofolate + NADPH + H+ (R00939, EC 1.5.1.3). Catalysed by dihydrofolate reductase: folA.

Molybdenum cofactor biosynthesis, GTP => molybdenum cofactor (module M00880, partly present):
1) GTP => (8S)-3',8-Cyclo-7,8-dihydroguanosine 5'-triphosphate. GTP + S-Adenosyl-L-methionine + Reduced acceptor <=> (8S)-3',8-Cyclo-7,8-dihydroguanosine 5'-triphosphate + 5'-Deoxyadenosine + L-Methionine + Acceptor (R09394, EC 4.1.99.22). Catalysed by GTP 3',8-cyclase: moaA (MDOR_31560).
2) (8S)-3',8-Cyclo-7,8-dihydroguanosine 5'-triphosphate => Precursor Z. (8S)-3',8-Cyclo-7,8-dihydroguanosine 5'-triphosphate + H2O <=> Precursor Z + Diphosphate (R11372, EC 4.6.1.17). Catalysed by cyclic pyranopterin monophosphate synthase: moaC (MDOR_31610).
3) Precursor Z => Molybdopterin. Precursor Z + 2 Thiocarboxy-[sulfur-carrier protein] <=> Molybdopterin + 2 Sulfur-carrier protein (R09395, EC 2.8.1.12). Catalysed by molybdopterin synthase catalytic subunit: moaE (MDOR_31590).
4) Molybdopterin => Adenylated molybdopterin. Reaction R09726. No gene is listed for this step.
5) Adenylated molybdopterin => Molybdoenzyme molybdenum cofactor. Adenylated molybdopterin + Molybdate <=> Molybdoenzyme molybdenum cofactor + AMP + H2O (R09735, EC 2.10.1.1). Catalysed by molybdopterin molybdotransferase: MDOR_02890, MDOR_30180.

Further reactions:
  GTP => 2,5-Diamino-6-(5-phospho-D-ribosylamino)pyrimidin-4(3H)-one. GTP + 4 H2O <=> Formate + 2,5-Diamino-6-(5-phospho-D-ribosylamino)pyrimidin-4(3H)-one + 2 Orthophosphate (R00425, EC 3.5.4.25). Catalysed by 3,4-dihydroxy 2-butanone 4-phosphate synthase / GTP cyclohydrolase II: ribAB (MDOR_16720), ribBA (MDOR_17840).
  7,8-Dihydroneopterin => 7,8-Dihydroxanthopterin. 7,8-Dihydroneopterin + Oxygen <=> 7,8-Dihydroxanthopterin + Formate + Glycolaldehyde (R11037, EC 1.13.11.81). Catalysed by 7,8-dihydroneopterin aldolase/epimerase/oxygenase: folB.
  7,8-Dihydroneopterin <=> 7,8-Dihydromonapterin (R11073, EC 5.1.99.8). Catalysed by 7,8-dihydroneopterin aldolase/epimerase/oxygenase: folB.
  Dihydrofolate <=> Folate. Dihydrofolate + NAD+ <=> Folate + NADH + H+ (R02235, EC 1.5.1.3). Catalysed by dihydrofolate reductase: folA.
  Folate => Tetrahydrofolate. Tetrahydrofolate + 2 NAD+ <=> Folate + 2 NADH + 2 H+ (R00937, EC 1.5.1.3). Catalysed by dihydrofolate reductase: folA.
  Tetrahydrofolate <=> THF-L-glutamate. ATP + Tetrahydrofolate + L-Glutamate <=> ADP + Orthophosphate + THF-L-glutamate (R00942, EC 6.3.2.17). Catalysed by dihydrofolate synthase / folylpolyglutamate synthase: folC.
  Folate => Tetrahydrofolate. Tetrahydrofolate + 2 NADP+ <=> Folate + 2 NADPH + 2 H+ (R00940, EC 1.5.1.3). Catalysed by dihydrofolate reductase: folA.
  Dihydrofolate <=> Folate. Dihydrofolate + NADP+ <=> Folate + NADPH + H+ (R02236, EC 1.5.1.3). Catalysed by dihydrofolate reductase: folA.
  4a-Hydroxytetrahydrobiopterin => Dihydrobiopterin. 4a-Hydroxytetrahydrobiopterin <=> Dihydrobiopterin + H2O (R04734, EC 4.2.1.96). Catalysed by 4a-hydroxytetrahydrobiopterin dehydratase: MDOR_28460.
  7,8-Dihydrobiopterin => Tetrahydrobiopterin. Tetrahydrobiopterin + NADP+ <=> 7,8-Dihydrobiopterin + NADPH + H+ (R11765, EC 1.5.1.3). Catalysed by dihydrofolate reductase: folA.
  Molybdoenzyme molybdenum cofactor => Guanylyl molybdenum cofactor. Molybdoenzyme molybdenum cofactor + GTP <=> Guanylyl molybdenum cofactor + Diphosphate (R11581, EC 2.7.7.77). Catalysed by molybdenum cofactor guanylyltransferase: mobA (MDOR_26240).
  Chorismate => 4-Amino-4-deoxychorismate. Chorismate + L-Glutamine <=> 4-Amino-4-deoxychorismate + L-Glutamate (R01716, EC 2.6.1.85). Catalysed by para-aminobenzoate synthetase component II: MDOR_38580; para-aminobenzoate synthetase component I: pabB (MDOR_30020).
  4-Amino-4-deoxychorismate => 4-Aminobenzoate. 4-Amino-4-deoxychorismate <=> 4-Aminobenzoate + Pyruvate (R05553, EC 4.1.3.38). Catalysed by 4-amino-4-deoxychorismate lyase: MDOR_31940.
  THF-polyglutamate <=> THF-polyglutamate. ATP + THF-polyglutamate(n) + L-Glutamate <=> ADP + Orthophosphate + THF-polyglutamate(n+1) (R04241, EC 6.3.2.17). Catalysed by dihydrofolate synthase / folylpolyglutamate synthase: folC.

Other genes on the map:
  MDOR_11140: hypothetical protein

Modules complete in this genome:
  Tetrahydrofolate biosynthesis, GTP => THF (M00126)
